Oxidoreductases: acting on CH or CH2 groups (EC 1.17) in the metabolic network seed_Seed192222_1 of Campylobacter jejuni subsp. jejuni serotype O:2 (strain ATCC 700819 / NCTC 11168)

- 2,3,4,5-Tetrahydrodipicolinate:NADP+ oxidoreductase (rxn02929): NADP(+) + (S)-2,3,4,5-tetrahydrodipicolinate <=> NADPH + H(+) + (S)-2,3-dihydrodipicolinate [cytoplasm]. Genes: peg.185. EC 1.17.1.8
- 2'-Deoxyadenosine 5'-diphosphate:oxidized-thioredoxin 2'-oxidoreductase (rxn05231): ADP + Thioredoxin => trdox + dADP + H2O [cytoplasm]. Genes: peg.24 or peg.204. EC 1.17.4.1
- 2'-Deoxyguanosine 5'-diphosphate:oxidized-thioredoxin 2'-oxidoreductase (rxn05233): GDP + Thioredoxin => dGDP + trdox + H2O [cytoplasm]. Genes: peg.24 or peg.204. EC 1.17.4.1
- 2'-Deoxycytidine diphosphate:oxidized-thioredoxin 2'-oxidoreductase (rxn06076): CDP + Thioredoxin => dCDP + trdox + H2O [cytoplasm]. Genes: peg.24 or peg.204. EC 1.17.4.1
- 2'-Deoxyuridine 5'-diphosphate:oxidized-thioredoxin 2'-oxidoreductase (rxn06075): UDP + Thioredoxin => dUDP + trdox + H2O [cytoplasm]. Genes: peg.24 or peg.204. EC 1.17.4.1
- isopentenyl-diphosphate:NAD(P)+ oxidoreductase (rxn04113): (2E)-4-hydroxy-3-methylbut-2-enyl diphosphate + NADPH + H(+) => NADP(+) + isopentenyl diphosphate + H2O [cytoplasm]. Genes: peg.825. EC 1.17.1.2
- isopentenyl-diphosphate:NAD+ oxidoreductase (rxn08756): NADH + (2E)-4-hydroxy-3-methylbut-2-enyl diphosphate + H(+) => NAD(+) + isopentenyl diphosphate + H2O [cytoplasm]. Genes: peg.825. EC 1.17.1.2
- R08210 (rxn08352): NADH + (2E)-4-hydroxy-3-methylbut-2-enyl diphosphate + H(+) => dimethylallyl diphosphate + NAD(+) + H2O [cytoplasm]. Genes: peg.825. EC 1.17.1.2
- dimethyallyl diphosphate:NADP+ oxidoreductase (rxn04996): (2E)-4-hydroxy-3-methylbut-2-enyl diphosphate + NADPH + H(+) => dimethylallyl diphosphate + NADP(+) + H2O [cytoplasm]. Genes: peg.825. EC 1.17.1.2
- Formate:NAD+ oxidoreductase (rxn00371): NAD(+) + formate => NADH + CO2 [cytoplasm]. Genes: peg.1423. EC 1.17.1.9
